A KEGG organism pathway
Organism: Agrilus planipennis (emerald ash borer) (Eukaryotes > Animals > Insects > Coleoptera)
The steps and any description are KEGG's general ones. This genome's genes are matched to them by orthology.

Reaction sequence 1
(1) Propanoyl-CoA <=> Propenoyl-CoA. Electron-transferring flavoprotein + Propanoyl-CoA <=> Reduced electron-transferring flavoprotein + Propenoyl-CoA (R04432, EC 1.3.8.1). Catalysed by butyryl-CoA dehydrogenase: 112906402, 108736837, 108734917. Alternatively: Propanoyl-CoA + Oxygen <=> Propenoyl-CoA + Hydrogen peroxide (R12356, EC 1.3.3.6). Catalysed by acyl-CoA oxidase: 108733610, 108742012.
(2) Propenoyl-CoA <=> 3-Hydroxypropionyl-CoA. 3-Hydroxypropionyl-CoA <=> Propenoyl-CoA + H2O (R03045, EC 4.2.1.17). Catalysed by enoyl-CoA hydratase: Echs1 (108736095); enoyl-CoA hydratase / long-chain 3-hydroxyacyl-CoA dehydrogenase: Mtpalpha (108743158).
(3) 3-Hydroxypropionyl-CoA <=> 3-Hydroxypropanoate. 3-Hydroxypropanoate + CoA <=> 3-Hydroxypropionyl-CoA + H2O (R03158, EC 3.1.2.4). Catalysed by 3-hydroxyisobutyryl-CoA hydrolase: 108734331, 108734283.
(4) 3-Hydroxypropanoate <=> 3-Oxopropanoate. 3-Hydroxypropanoate + NAD+ <=> 3-Oxopropanoate + NADH + H+ (R01608, EC 1.1.1.59). Catalysed by 3-hydroxyisobutyrate/3-hydroxypropionate dehydrogenase: 108743183.
(5) 3-Oxopropanoate => Acetyl-CoA. 3-Oxopropanoate + CoA + NAD+ <=> Acetyl-CoA + CO2 + NADH + H+ (R00705, EC 1.2.1.18, 1.2.1.27). Catalysed by malonate-semialdehyde dehydrogenase (acetylating) / methylmalonate-semialdehyde dehydrogenase: 108734334. Alternatively: 3-Oxopropanoate + CoA + NADP+ <=> Acetyl-CoA + CO2 + NADPH + H+ (R00706, EC 1.2.1.18). Catalysed by malonate-semialdehyde dehydrogenase (acetylating) / methylmalonate-semialdehyde dehydrogenase: 108734334.

Reaction sequence 2
(1) Uracil <=> 5,6-Dihydrouracil. 5,6-Dihydrouracil + NADP+ <=> Uracil + NADPH + H+ (R00978, EC 1.3.1.2). Catalysed by dihydropyrimidine dehydrogenase (NADP+): su(r) (108737067).
(2) 5,6-Dihydrouracil <=> 3-Ureidopropionate. 5,6-Dihydrouracil + H2O <=> 3-Ureidopropionate (R02269, EC 3.5.2.2). Catalysed by dihydropyrimidinase: 112906770, 112906772, 108736291.
(3) 3-Ureidopropionate <=> beta-Alanine. 3-Ureidopropionate + H2O <=> beta-Alanine + CO2 + Ammonia (R00905, EC 3.5.1.6). Catalysed by beta-ureidopropionase: 112905616, 112905617, 108742874, 108732260, 112905639, 108742790.
(4) New starting compound: Thymine => (R)-5,6-Dihydrothymine. (R)-5,6-Dihydrothymine + NADP+ <=> Thymine + NADPH + H+ (R01415, EC 1.3.1.2). Catalysed by dihydropyrimidine dehydrogenase (NADP+): su(r).
(5) (R)-5,6-Dihydrothymine => (R)-3-Ureidoisobutyrate. (R)-5,6-Dihydrothymine + H2O <=> (R)-3-Ureidoisobutyrate (R03055, EC 3.5.2.2). Catalysed by dihydropyrimidinase: 112906770, 112906772, 108736291.
(6) (R)-3-Ureidoisobutyrate => (R)-3-Amino-2-methylpropanoate. (R)-3-Ureidoisobutyrate + H2O <=> (R)-3-Amino-2-methylpropanoate + CO2 + Ammonia (R04666, EC 3.5.1.6). Catalysed by beta-ureidopropionase: 112905616, 112905617, 108742874, 108732260, 112905639, 108742790.

Further reactions
  beta-Alanine <=> 3-Oxopropanoate. beta-Alanine + 2-Oxoglutarate <=> 3-Oxopropanoate + L-Glutamate (R00908, EC 2.6.1.19). Catalysed by 4-aminobutyrate aminotransferase / (S)-3-amino-2-methylpropionate transaminase: 112906462, 108734546, 108734547.
  Carnosine => beta-Alanine + L-Histidine. Carnosine + H2O <=> beta-Alanine + L-Histidine (R01166, EC 3.4.13.18). Catalysed by cytosolic nonspecific dipeptidase: 108737344, 112906241, Cndp2 (108742348).
  L-Aspartate => beta-Alanine. L-Aspartate <=> beta-Alanine + CO2 (R00489, EC 4.1.1.11, 4.1.1.15). Catalysed by glutamate decarboxylase: 108739428; sulfinoalanine decarboxylase / aspartate 1-decarboxylase: 108735509, b (108735573).
  Spermine => Spermidine + 3-Aminopropanal. Spermine + Oxygen + H2O <=> Spermidine + 3-Aminopropanal + Hydrogen peroxide (R09076, EC 1.5.3.16). Catalysed by spermine oxidase: 108739722.
  3-Aminopropanal => beta-Alanine. 3-Aminopropanal + NAD+ + H2O <=> beta-Alanine + NADH + H+ (R00904, EC 1.2.1.3, 1.2.1.5). Catalysed by aldehyde dehydrogenase (NAD+): 108739018, 108739019, 108741212, 108741794; aldehyde dehydrogenase (NAD(P)+): 108737710, 108737842; aldehyde dehydrogenase family 7 member A1: Aldh7A1 (108734302).
  4-Aminobutyraldehyde => 4-Aminobutanoate. 4-Aminobutyraldehyde + NAD+ + H2O <=> 4-Aminobutanoate + NADH + H+ (R02549, EC 1.2.1.3). Catalysed by aldehyde dehydrogenase (NAD+): 108739018, 108739019, 108741212, 108741794; aldehyde dehydrogenase family 7 member A1: Aldh7A1.

Compounds on the reference map, across all species
Acetyl-CoA; L-Aspartate; Malonyl-CoA; beta-Alanine; Propanoyl-CoA; Uracil; L-Histidine; 3-Oxopropanoate; Spermidine; 4-Aminobutanoate; Malonate; Carnosine; 5,6-Dihydrouracil; 4-Aminobutyraldehyde; Spermine; Propynoate; Pantothenate; Propenoyl-CoA; 1,3-Diaminopropane; 3-Hydroxypropanoate; N-Acetyl-beta-alanine; beta-Alanyl-N(pi)-methyl-L-histidine; beta-Alanyl-CoA; 3-Ureidopropionate; D-4'-Phosphopantothenate; Quinolinate; beta-Alanyl-L-arginine; beta-Alanyl-L-lysine; 3-Aminopropanal; 3-Hydroxypropionyl-CoA; beta-Nitropropanoate; 3-Aminopropiononitrile

Name of this pathway: beta-Alanine metabolism - Agrilus planipennis (emerald ash borer)
KEGG pathway apln00410
Class: Metabolism > Metabolism of other amino acids

Modules complete in this genome
  Pyrimidine degradation, uracil => beta-alanine, thymine => 3-aminoisobutanoate (M00046)
  Malonate semialdehyde pathway, propanoyl-CoA => acetyl-CoA (M00013)

Related pathways
  Fatty acid biosynthesis; Pyrimidine metabolism; Alanine, aspartate and glutamate metabolism; Arginine and proline metabolism; Propanoate metabolism; Pantothenate and CoA biosynthesis
